Organism: Adlercreutzia rubneri. Proteins placed by automatic annotation (unreviewed entries).

Member: phosphatidylglycerol--prolipoprotein diacylglyceryl transferase (EC 2.5.1.145). Genes: lgt (GO707_09040, A0A7K1T6W0)
  L-cysteinyl-[prolipoprotein] + a 1,2-diacyl-sn-glycero-3-phospho-(1'-sn-glycerol) = an S-1,2-diacyl-sn-glyceryl-L-cysteinyl-[prolipoprotein] + sn-glycerol 1-phosphate + H(+) [RHEA:56712]

Pathway: lipoprotein biosynthesis (diacylglyceryl transfer) (protein modification) in Adlercreutzia rubneri.
